XMP biosynthesis via salvage pathway in Liquorilactobacillus vini DSM 20605

Class: Purine metabolism. Proteins placed by automatic annotation (unreviewed entries).

Sub-pathway: XMP from xanthine
Step 1 of 1: xanthine phosphoribosyltransferase (EC 2.4.2.22). Genes: xpt (FD21_GL001597, A0A0R2CEG7)
  XMP + diphosphate = xanthine + 5-phospho-alpha-D-ribose 1-diphosphate [RHEA:10800]
